Organism: Peterkaempfera bronchialis DSM 106435, genome GCF_003258605.2 (Actinomycetota); 5 of 5 orthologous groups of one pathway present.

- GcvP1, Glycine cleavage system protein P (pyridoxal-binding), N-terminal domain (COG0403; EC 1.4.4.2): C7M71_RS03085 (WP_111494725.1, 972 aa)
  N(6)-[(R)-lipoyl]-L-lysyl-[glycine-cleavage complex H protein] + glycine + H(+) = N(6)-[(R)-S(8)-aminomethyldihydrolipoyl]-L-lysyl-[glycine-cleavage complex H protein] + CO2
- GcvP2, Glycine cleavage system protein P (pyridoxal-binding), C-terminal domain (COG1003; EC 1.4.4.2): C7M71_RS03085 (WP_111494725.1, 972 aa)
  N(6)-[(R)-lipoyl]-L-lysyl-[glycine-cleavage complex H protein] + glycine + H(+) = N(6)-[(R)-S(8)-aminomethyldihydrolipoyl]-L-lysyl-[glycine-cleavage complex H protein] + CO2
- GcvT, Glycine cleavage system protein T (aminomethyltransferase) (COG0404; EC 2.1.2.10): C7M71_RS21120 (WP_111490177.1, 374 aa)
  N(6)-[(R)-S(8)-aminomethyldihydrolipoyl]-L-lysyl-[protein] + (6S)-5,6,7,8-tetrahydrofolate = N(6)-[(R)-dihydrolipoyl]-L-lysyl-[protein] + (6R)-5,10-methylene-5,6,7,8-tetrahydrofolate + NH4(+)
- GcvH, Glycine cleavage system protein H (lipoate-binding) (COG0509): C7M71_RS01340 (WP_111489105.1, 130 aa), C7M71_RS21115 (WP_111490176.1, 125 aa)
- Lpd, Dihydrolipoyl dehydrogenase (COG1249; EC 1.8.1.4): C7M71_RS06665 (WP_111494840.1, 462 aa), C7M71_RS07900 (WP_175607654.1, 495 aa), C7M71_RS10975 (WP_229758656.1, 482 aa), C7M71_RS11530 (WP_111493024.1, 471 aa), C7M71_RS18375 (WP_111490335.1, 466 aa)
  N(6)-[(R)-dihydrolipoyl]-L-lysyl-[protein] + NAD(+) = N(6)-[(R)-lipoyl]-L-lysyl-[protein] + NADH + H(+)

Pathway or system: Glycine cleavage.
